Ribosome 30S subunit in Guyparkeria halophila sp2

Genome GCF_009734265.1 (Gammaproteobacteria); 21 of 21 orthologous groups present.

- RpsA, Ribosomal protein S1 (COG0539): GM160_RS08320 (WP_156574508.1, 557 aa)
- RpsB, Ribosomal protein S2 (COG0052): GM160_RS09085 (WP_136866231.1, 246 aa)
- RpsC, Ribosomal protein S3 (COG0092): GM160_RS10175 (WP_136867486.1, 223 aa)
- RpsD, Ribosomal protein S4 or related protein (COG0522): GM160_RS10090 (WP_136867501.1, 207 aa)
- RpsE, Ribosomal protein S5 (COG0098): GM160_RS10120 (WP_136867495.1, 171 aa)
- RpsF, Ribosomal protein S6 (COG0360): GM160_RS05720 (WP_156573845.1, 136 aa)
- RpsG, Ribosomal protein S7 (COG0049): GM160_RS10225 (WP_136867910.1, 156 aa)
- RpsH, Ribosomal protein S8 (COG0096): GM160_RS10135 (WP_136867492.1, 130 aa)
- RpsI, Ribosomal protein S9 (COG0103): GM160_RS09935 (WP_136867756.1, 130 aa)
- RpsJ, Ribosomal protein S10 (COG0051): GM160_RS10210 (WP_125199271.1, 103 aa)
- RpsK, Ribosomal protein S11 (COG0100): GM160_RS10095 (WP_136867500.1, 129 aa)
- RpsL, Ribosomal protein S12 (COG0048): GM160_RS10230 (WP_125199268.1, 124 aa)
- RpsM, Ribosomal protein S13 (COG0099): GM160_RS10100 (WP_136867499.1, 118 aa)
- RpsN, Ribosomal protein S14 (COG0199): GM160_RS10140 (WP_136867491.1, 101 aa)
- RpsO, Ribosomal protein S15P/S13E (COG0184): GM160_RS03080 (WP_136867640.1, 89 aa)
- RpsP, Ribosomal protein S16 (COG0228): GM160_RS09590 (WP_125197731.1, 88 aa)
- RpsQ, Ribosomal protein S17 (COG0186): GM160_RS10160 (WP_136867488.1, 89 aa)
- RpsR, Ribosomal protein S18 (COG0238): GM160_RS05725 (WP_125198602.1, 74 aa)
- RpsS, Ribosomal protein S19 (COG0185): GM160_RS10185 (WP_136867484.1, 91 aa)
- RpsT, Ribosomal protein S20 (COG0268): GM160_RS09870 (WP_058574633.1, 86 aa)
- RpsU, Ribosomal protein S21 (COG0828): GM160_RS02210 (WP_058575314.1, 71 aa)
